A KEGG organism pathway
Organism: Bacillus licheniformis ATCC 14580 (Prokaryotes > Bacteria > Bacilli > Bacillus)
Genes are placed on KEGG's reference pathway by orthology. The organism may not use every step.

Reaction sequence 1:
(1) Sulfur-carrier protein => Adenylyl-[sulfur-carrier protein]. Sulfur-carrier protein + ATP <=> Adenylyl-[sulfur-carrier protein] + Diphosphate (R07459, EC 2.7.7.73). Catalysed by sulfur carrier protein ThiS adenylyltransferase: thiF (BL01587).
(2) Adenylyl-[sulfur-carrier protein] => Thiocarboxy-[sulfur-carrier protein]. [Enzyme]-S-sulfanylcysteine + Adenylyl-[sulfur-carrier protein] + Reduced acceptor <=> AMP + Thiocarboxy-[sulfur-carrier protein] + [Enzyme]-cysteine + Acceptor (R07461, EC 2.8.1.4). Catalysed by tRNA uracil 4-sulfurtransferase: thiI (BL00431).
(3) New starting compound: Glycine => Iminoglycine. Glycine + Oxygen <=> Iminoglycine + Hydrogen peroxide (R07463, EC 1.4.3.19). Catalysed by glycine oxidase: goxB (BL01590).
(4) 1-Deoxy-D-xylulose 5-phosphate + Iminoglycine + Thiocarboxy-[sulfur-carrier protein] => 2-[(2R,5Z)-2-Carboxy-4-methylthiazol-5(2H)-ylidene]ethyl phosphate. 1-Deoxy-D-xylulose 5-phosphate + Iminoglycine + Thiocarboxy-[sulfur-carrier protein] <=> 2-[(2R,5Z)-2-Carboxy-4-methylthiazol-5(2H)-ylidene]ethyl phosphate + Sulfur-carrier protein + 2 H2O (R10247, EC 2.8.1.10). Catalysed by thiazole synthase: thiG (BL01588).
(5) 2-[(2R,5Z)-2-Carboxy-4-methylthiazol-5(2H)-ylidene]ethyl phosphate <=> 2-(2-Carboxy-4-methylthiazol-5-yl)ethyl phosphate (R09977, EC 5.3.99.10). Catalysed by thiazole tautomerase (transcriptional regulator TenI): tenI (BL01591).
(6) New starting compound: Aminoimidazole ribotide => 4-Amino-2-methyl-5-(phosphooxymethyl)pyrimidine. Aminoimidazole ribotide + S-Adenosyl-L-methionine <=> 4-Amino-2-methyl-5-(phosphooxymethyl)pyrimidine + 5'-Deoxyadenosine + L-Methionine + Formate + CO (R03472, EC 4.1.99.17). Catalysed by phosphomethylpyrimidine synthase: thiC (BL05082).
(7) 4-Amino-2-methyl-5-(phosphooxymethyl)pyrimidine => 4-Amino-5-hydroxymethyl-2-methylpyrimidine diphosphate. ATP + 4-Amino-2-methyl-5-(phosphooxymethyl)pyrimidine <=> ADP + 4-Amino-5-hydroxymethyl-2-methylpyrimidine diphosphate (R04509, EC 2.7.4.7). Catalysed by hydroxymethylpyrimidine/phosphomethylpyrimidine kinase: yjbV (BL01586).
(8) 4-Amino-5-hydroxymethyl-2-methylpyrimidine diphosphate + 2-(2-Carboxy-4-methylthiazol-5-yl)ethyl phosphate => Thiamin monophosphate. 4-Amino-5-hydroxymethyl-2-methylpyrimidine diphosphate + 2-(2-Carboxy-4-methylthiazol-5-yl)ethyl phosphate <=> Thiamin monophosphate + Diphosphate + CO2 (R10712, EC 2.5.1.3). Catalysed by thiamine-phosphate pyrophosphorylase: thiE (BL03866).
(9) Thiamin monophosphate => Thiamin diphosphate. ATP + Thiamin monophosphate <=> ADP + Thiamin diphosphate (R00617, EC 2.7.4.16). Catalysed by thiamine-monophosphate kinase: thiL (BL00841).

Reaction sequence 2:
(1) 5-(2-Hydroxyethyl)-4-methylthiazole => 4-Methyl-5-(2-phosphooxyethyl)thiazole. ATP + 5-(2-Hydroxyethyl)-4-methylthiazole <=> ADP + 4-Methyl-5-(2-phosphooxyethyl)thiazole (R04448, EC 2.7.1.50). Catalysed by hydroxyethylthiazole kinase: thiM (BL03865).
(2) New starting compound: 4-Amino-5-hydroxymethyl-2-methylpyrimidine => 4-Amino-2-methyl-5-(phosphooxymethyl)pyrimidine. ATP + 4-Amino-5-hydroxymethyl-2-methylpyrimidine <=> ADP + 4-Amino-2-methyl-5-(phosphooxymethyl)pyrimidine (R03471, EC 2.7.1.49). Catalysed by hydroxymethylpyrimidine/phosphomethylpyrimidine kinase: yjbV.
(3) 4-Amino-2-methyl-5-(phosphooxymethyl)pyrimidine => 4-Amino-5-hydroxymethyl-2-methylpyrimidine diphosphate. Reaction R04509 (yjbV), as in step 7 of reaction sequence 1.
(4) 4-Amino-5-hydroxymethyl-2-methylpyrimidine diphosphate + 4-Methyl-5-(2-phosphooxyethyl)thiazole => Thiamin monophosphate. 4-Amino-5-hydroxymethyl-2-methylpyrimidine diphosphate + 4-Methyl-5-(2-phosphooxyethyl)thiazole <=> Diphosphate + Thiamin monophosphate (R03223, EC 2.5.1.3). Catalysed by thiamine-phosphate pyrophosphorylase: thiE.

Further reactions:
- Thiamin monophosphate => Thiamine. Thiamin monophosphate + H2O <=> Thiamine + Orthophosphate (R02135, EC 3.1.3.1, 3.1.3.100). Catalysed by alkaline phosphatase: phoB (BL01381); ribosome biogenesis GTPase / thiamine phosphate phosphatase: cpgA (BL02304), cpgA (BL01344).
- Thiamine => Thiamin diphosphate. ATP + Thiamine <=> AMP + Thiamin diphosphate (R00619, EC 2.7.6.2). Catalysed by thiamine pyrophosphokinase: thiN (BL02306).
- Thiamin diphosphate => Thiamin monophosphate. Thiamin diphosphate + H2O <=> Thiamin monophosphate + Orthophosphate (R00615, EC 3.6.1.-). Catalysed by ribosome biogenesis GTPase / thiamine phosphate phosphatase: cpgA.
- Thiamin diphosphate => Thiamin triphosphate. Thiamin diphosphate + ADP <=> Thiamin triphosphate + AMP (R11319, EC 2.7.4.3). Catalysed by adenylate kinase: adk (BL01030).
- Thiamine => 4-Amino-5-hydroxymethyl-2-methylpyrimidine + 5-(2-Hydroxyethyl)-4-methylthiazole. Thiamine + H2O <=> 4-Amino-5-hydroxymethyl-2-methylpyrimidine + 5-(2-Hydroxyethyl)-4-methylthiazole + H+ (R02133, EC 3.5.99.2). Catalysed by thiaminase (transcriptional activator TenA): tenA (BL01592), BL02647.
- 4-Amino-5-aminomethyl-2-methylpyrimidine => 4-Amino-5-hydroxymethyl-2-methylpyrimidine. 4-Amino-5-aminomethyl-2-methylpyrimidine + H2O <=> 4-Amino-5-hydroxymethyl-2-methylpyrimidine + Ammonia (R09993, EC 3.5.99.2). Catalysed by thiaminase (transcriptional activator TenA): tenA, BL02647.
- D-Glyceraldehyde 3-phosphate + Pyruvate => 1-Deoxy-D-xylulose 5-phosphate. Pyruvate + D-Glyceraldehyde 3-phosphate <=> 1-Deoxy-D-xylulose 5-phosphate + CO2 (R05636, EC 2.2.1.7). Catalysed by 1-deoxy-D-xylulose-5-phosphate synthase: dxs (BL01523).
- [Enzyme]-cysteine + L-Cysteine => [Enzyme]-S-sulfanylcysteine. [Enzyme]-cysteine + L-Cysteine <=> [Enzyme]-S-sulfanylcysteine + L-Alanine (R07460, EC 2.8.1.7). Catalysed by cysteine desulfurase: yrvO (BL02040), nifS (BL01136), nifZ (BL00432).

Name of this pathway: Thiamine metabolism - Bacillus licheniformis ATCC 14580
KEGG pathway bli00730
Class: Metabolism > Metabolism of cofactors and vitamins

Modules complete in this genome:
- Thiamine salvage pathway, HMP/HET => TMP (M00899)
- Thiamine biosynthesis, prokaryotes, AIR (+ DXP/glycine) => TMP/TPP (M00895)
